5-phospho-alpha-D-ribose 1-diphosphate biosynthesis in Microvirga makkahensis

Class: Metabolic intermediate biosynthesis. Proteins placed by automatic annotation (unreviewed entries).

Sub-pathway: 5-phospho-alpha-D-ribose 1-diphosphate from D-ribose 5-phosphate (route I)
Step 1 of 1: ribose-phosphate diphosphokinase (EC 2.7.6.1). Genes: prs (GR328_02700, A0A7X3SMH8)
  D-ribose 5-phosphate + ATP = 5-phospho-alpha-D-ribose 1-diphosphate + AMP + H(+) [RHEA:15609]

Sub-pathway: 5-phospho-alpha-D-ribose 1-diphosphate from D-ribose 5-phosphate (route II)
Step 3 of 3: ribose 1,5-bisphosphate phosphokinase (EC 2.7.4.23). Genes: phnN (GR328_18050, A0A7X3MU94)
  alpha-D-ribose 1,5-bisphosphate + ATP = 5-phospho-alpha-D-ribose 1-diphosphate + ADP [RHEA:20109]

Not placed at a step:
Member: phosphopentomutase (EC 5.4.2.7). Genes: deoB (GR328_09060, A0A7X3MRD4)
  2-deoxy-alpha-D-ribose 1-phosphate = 2-deoxy-D-ribose 5-phosphate [RHEA:27658]
  alpha-D-ribose 1-phosphate = D-ribose 5-phosphate [RHEA:18793]
